Pathway: Fructose and mannose metabolism - Corynebacterium variabile
KEGG pathway cva00051
Organism: Corynebacterium variabile (Prokaryotes > Bacteria > Actinomycetota > Corynebacterium)
The steps and any description are KEGG's general ones. This genome's genes are matched to them by orthology.
Class: Metabolism > Carbohydrate metabolism

## GDP-Man biosynthesis, Fru-6P => GDP-Man (module M01000, complete in this genome)
1. D-Fructose 6-phosphate <=> D-Mannose 6-phosphate. D-Mannose 6-phosphate <=> D-Fructose 6-phosphate (R00772, EC 5.3.1.8). Catalysed by mannose-6-phosphate isomerase: manA (CVAR_2177).
2. D-Mannose 6-phosphate <=> D-Mannose 1-phosphate (R01818, EC 5.4.2.8). Catalysed by phosphomannomutase: pmmA (CVAR_2178), pmmB (CVAR_2213).
3. D-Mannose 1-phosphate => GDP-mannose. GTP + D-Mannose 1-phosphate <=> Diphosphate + GDP-mannose (R00885, EC 2.7.7.13). Catalysed by mannose-1-phosphate guanylyltransferase: manC (CVAR_2182).

## Further reactions
- D-Fructose 6-phosphate => D-Fructose 1,6-bisphosphate. ATP + D-Fructose 6-phosphate <=> ADP + D-Fructose 1,6-bisphosphate (R00756, EC 2.7.1.11). Catalysed by ATP-dependent phosphofructokinase / diphosphate-dependent phosphofructokinase: pfkA (CVAR_1795).
- D-Fructose 1,6-bisphosphate => D-Fructose 6-phosphate. D-Fructose 1,6-bisphosphate + H2O <=> D-Fructose 6-phosphate + Orthophosphate (R00762, EC 3.1.3.11). Catalysed by fructose-1,6-bisphosphatase II: pfkB (CVAR_1921).
- D-Fructose 6-phosphate <=> D-Fructose 1,6-bisphosphate. Diphosphate + D-Fructose 6-phosphate <=> Orthophosphate + D-Fructose 1,6-bisphosphate (R00764, EC 2.7.1.90). Catalysed by ATP-dependent phosphofructokinase / diphosphate-dependent phosphofructokinase: pfkA.
- D-Fructose 1,6-bisphosphate <=> D-Glyceraldehyde 3-phosphate. D-Fructose 1,6-bisphosphate <=> Glycerone phosphate + D-Glyceraldehyde 3-phosphate (R01068, EC 4.1.2.13). Catalysed by fructose-bisphosphate aldolase, class II: fda (CVAR_0399).
- D-Glyceraldehyde 3-phosphate <=> Glycerone phosphate (R01015, EC 5.3.1.1). Catalysed by triosephosphate isomerase (TIM): tpi (CVAR_1481).
- D-Fructose 1-phosphate <=> Glycerone phosphate + D-Glyceraldehyde (R02568, EC 4.1.2.13). Catalysed by fructose-bisphosphate aldolase, class II: fda.
- D-Fructose => D-Fructose 1-phosphate. Protein N(pi)-phospho-L-histidine + D-Fructose <=> Protein histidine + D-Fructose 1-phosphate (R03232, EC 2.7.1.202). Catalysed by fructose PTS system EIIBC or EIIC component: ptsF (CVAR_2115).
- D-Allose 6-phosphate <=> D-Allulose 6-phosphate (R09030, EC 5.3.1.6). Catalysed by ribose 5-phosphate isomerase B: rpi (CVAR_0823).
- Mannitol <=> D-Fructose. Mannitol + NAD+ <=> D-Fructose + NADH + H+ (R00868, EC 1.1.1.67). Catalysed by mannitol 2-dehydrogenase: mtlD (CVAR_1686).

## Modules complete in this genome
- GDP-Man biosynthesis, Fru-6P => GDP-Man (M01000)
